One subsystem of Gemmobacter-aquarius (paromita98/RECONSTRUCTION-OF-GENOME-SCALE-METABOLIC-MODEL), a genome-scale metabolic model of Paragemmobacter aquarius: 17 reactions.

1. Acyl-CoA:2-acyl-sn-glycerol-3-phosphate O-acyltransferase, EC 2.3.1.51
   Acyl-CoA + 2-Acyl-sn-glycerol 3-phosphate → H+ + CoA + 1,2-diacyl-sn-glycerol 3-phosphate  (cytosol)

2. 1-tetradecanoyl-sn-glycerol 3-phosphate O-acyltransferase (n-C12:0), EC 2.3.1.51
   H+ + Dodecanoyl-ACP + 1-dodecanoyl-sn-glycerol 3-phosphate → ACP + 1,2-didodecanoyl-sn-glycerol 3-phosphate  (cytosol)

3. 1-tetradecanoyl-sn-glycerol 3-phosphate O-acyltransferase (n-C14:0), EC 2.3.1.51
   H+ + Myristoyl-ACP + 1-tetradecanoyl-sn-glycerol 3-phosphate ⇌ ACP + 1,2-ditetradecanoyl-sn-glycerol 3-phosphate  (cytosol)

4. 1-tetradec-7-enoyl-sn-glycerol 3-phosphate O-acyltransferase (n-C14:1), EC 2.3.1.51
   Tetradecenoyl-ACP + 1-tetradec-7-enoyl-sn-glycerol 3-phosphate → ACP + 1,2-ditetradec-7-enoyl-sn-glycerol 3-phosphate  (cytosol)

5. 1-hexadecanoyl-sn-glycerol 3-phosphate O-acyltransferase (n-C16:0), EC 2.3.1.51
   Palmitoyl-ACP + 1-hexadecanoyl-sn-glycerol 3-phosphate → ACP + 1,2-dihexadecanoyl-sn-glycerol 3-phosphate  (cytosol)

6. 1-hexadec-7-enoyl-sn-glycerol 3-phosphate O-acyltransferase (n-C16:1), EC 2.3.1.51
   Hexadecenoyl-ACP + 1-hexadec-9-enoyl-sn-glycerol 3-phosphate → ACP + 1,2-dihexadec-9-enoyl-sn-glycerol 3-phosphate  (cytosol)

7. 1-octadecanoyl-sn-glycerol 3-phosphate O-acyltransferase (n-C18:0), EC 2.3.1.51
   H+ + Octadecanoyl-ACP + 1-octadecanoyl-sn-glycerol 3-phosphate → ACP + 1,2-dioctadecanoyl-sn-glycerol 3-phosphate  (cytosol)

8. 1-octadec-7-enoyl-sn-glycerol 3-phosphate O-acyltransferase (n-C18:1), EC 2.3.1.51
   Octadecenoyl-ACP + 1-octadec-11-enoyl-sn-glycerol 3-phosphate → ACP + 1,2-dioctadec-11-enoyl-sn-glycerol 3-phosphate  (cytosol)

9. palmitoyl-1-acylglycerol-3-phosphate O-acyltransferase, EC 2.3.1.51
   Palmitoyl-CoA + 1-hexadecanoyl-sn-glycerol 3-phosphate → CoA + 1,2-dihexadecanoyl-sn-glycerol 3-phosphate  (cytosol)

10. myristoyl-1-acylglycerol-3-phosphate O-acyltransferase, EC 2.3.1.51
   H+ + Myristoyl-CoA + 1-tetradecanoyl-sn-glycerol 3-phosphate → CoA + 1,2-ditetradecanoyl-sn-glycerol 3-phosphate  (cytosol)

11. stearoyl-1-acylglycerol-3-phosphate O-acyltransferase, EC 2.3.1.51
   H+ + strcoa + 1-octadecanoyl-sn-glycerol 3-phosphate → CoA + 1,2-dioctadecanoyl-sn-glycerol 3-phosphate  (cytosol)

12. isoheptadecanoyl-1-acylglycerol-3-phosphate O-acyltransferase, EC 2.3.1.51
   fa11coa + 1-isoheptadecanoyl-sn-glycerol 3-phosphate → H+ + CoA + 1,2-diisoheptadecanoyl-sn-glycerol 3-phosphate  (cytosol)

13. anteisoheptadecanoyl-1-acylglycerol-3-phosphate O-acyltransferase, EC 2.3.1.51
   fa12coa + 1-anteisoheptadecanoyl-sn-glycerol 3-phosphate → H+ + CoA + 1,2-dianteisoheptadecanoyl-sn-glycerol 3-phosphate  (cytosol)

14. isotetradecanoyl-1-acylglycerol-3-phosphate O-acyltransferase, EC 2.3.1.51
   fa1coa + 1-isotetradecanoyl-sn-glycerol 3-phosphate → H+ + CoA + 1,2-diisotetradecanoyl-sn-glycerol 3-phosphate  (cytosol)

15. isopentadecanoyl-1-acylglycerol-3-phosphate O-acyltransferase, EC 2.3.1.51
   fa3coa + 1-isopentadecanoyl-sn-glycerol 3-phosphate → H+ + CoA + 1,2-diisopentadecanoyl-sn-glycerol 3-phosphate  (cytosol)

16. anteisopentadecanoyl-1-acylglycerol-3-phosphate O-acyltransferase, EC 2.3.1.51
   fa4coa + 1-anteisopentadecanoyl-sn-glycerol 3-phosphate → H+ + CoA + 1,2-dianteisopentadecanoyl-sn-glycerol 3-phosphate  (cytosol)

17. isohexadecanoyl-1-acylglycerol-3-phosphate O-acyltransferase, EC 2.3.1.51
   fa6coa + 1-isohexadecanoyl-sn-glycerol 3-phosphate → H+ + CoA + 1,2-diisohexadecanoyl-sn-glycerol 3-phosphate  (cytosol)

Subsystem: stigma estolide biosynthesis